1,4-dihydroxy-2-naphthoate biosynthesis in Janibacter hoylei PVAS-1

Class: Quinol/quinone metabolism. Proteins placed by automatic annotation (unreviewed entries).

Sub-pathway: 1,4-dihydroxy-2-naphthoate from chorismate
Step 2 of 7: 2-succinyl-5-enolpyruvyl-6-hydroxy-3-cyclohexene-1-carboxylic-acid synthase (EC 2.2.1.9). Genes: menD (CWN80_10440, A0A444B2L8)
  isochorismate + 2-oxoglutarate + H(+) = 5-enolpyruvoyl-6-hydroxy-2-succinyl-cyclohex-3-ene-1-carboxylate + CO2 [RHEA:25593]
Step 4 of 7: o-succinylbenzoate synthase (EC 4.2.1.113). Genes: menC (CWN80_10455, K1E976)
  (1R,6R)-6-hydroxy-2-succinyl-cyclohexa-2,4-diene-1-carboxylate = 2-succinylbenzoate + H2O [RHEA:10196]
Step 6 of 7: 1,4-dihydroxy-2-naphthoyl-CoA synthase (EC 4.1.3.36). Genes: menB (CWN80_10480, A0A444B2J5)
  2-succinylbenzoyl-CoA + H(+) = 1,4-dihydroxy-2-naphthoyl-CoA + H2O [RHEA:26562]
